D-ribose degradation in Gymnopus androsaceus JB14

Class: Carbohydrate metabolism. Proteins placed by automatic annotation (unreviewed entries).

Sub-pathway: D-ribose 5-phosphate from beta-D-ribopyranose
Step 2 of 2: ribokinase (EC 2.7.1.15). Genes: BT96DRAFT_964405 (A0A6A4I3J2)
  D-ribose + ATP = D-ribose 5-phosphate + ADP + H(+) [RHEA:13697]
